Organism: Segatella maculosa OT 289. Proteins placed by automatic annotation (unreviewed entries).

Sub-pathway: lipid IV(A) from (3R)-3-hydroxytetradecanoyl-[acyl-carrier-protein] and UDP-N-acetyl-alpha-D-glucosamine
Step 2 of 6: UDP-3-O-acyl-N-acetylglucosamine deacetylase (EC 3.5.1.108); 3-hydroxyacyl-[acyl-carrier-protein] dehydratase (EC 4.2.1.59). Genes: lpxC (HMPREF9944_00108, H1HIW4)
  a UDP-3-O-[(3R)-3-hydroxyacyl]-N-acetyl-alpha-D-glucosamine + H2O = a UDP-3-O-[(3R)-3-hydroxyacyl]-alpha-D-glucosamine + acetate [RHEA:67816]
  a (3R)-hydroxyacyl-[ACP] = a (2E)-enoyl-[ACP] + H2O [RHEA:13097]
Step 6 of 6: tetraacyldisaccharide 4'-kinase (EC 2.7.1.130). Genes: lpxK (HMPREF9944_02439, H1HQJ0)
  a lipid A disaccharide + ATP = a lipid IVA + ADP + H(+) [RHEA:67840]

Pathway: lipid IV(A) biosynthesis (glycolipid biosynthesis) in Segatella maculosa OT 289.
